XMP biosynthesis via de novo pathway in Sphingopyxis bauzanensis

Class: Purine metabolism. Proteins placed by automatic annotation (unreviewed entries).

Sub-pathway: XMP from IMP
Step 1 of 1: IMP dehydrogenase (EC 1.1.1.205). Genes: guaB (CDQ92_07485, A0A246JV76)
  IMP + NAD(+) + H2O = XMP + NADH + H(+) [RHEA:11708]
